Clusters of the STRING functional association network
Organism: Bacteroides uniformis

Mixed, incl. NlpC/P60 family, and Peptidase M16, zinc-binding site: CUQ20796.1, spr, ecsA, CUQ20848.1, ptrA
Mixed, incl. Ornithine/DAP/Arg decarboxylase, and RNA-DNA hybrid ribonuclease activity: rnhA, CUQ11400.1, speA, sigM_3, CUQ11509.1
Mixed, incl. Dipeptidase, and Acid phosphatase activity: CUP70892.1, ddpX, cirA_2, CUP70997.1, CUP71035.1
Mostly uncharacterized, incl. Transcription, DNA-templated, and Domain of unknown function (DUF4252): CUP29505.1, CUP45004.1, nfrA1_1, CUP47692.1, yigZ, CUP70227.1, CUP78933.1, CUP88025.1, CUP88039.1, CUP88054.1, rsmE, CUP88093.1, xapB, CUP88125.1, CUP88145.1, lacA_2, CUP88181.1, CUP91526.1, CUP91550.1, CUP91569.1, sigV_1, CUP91614.1, CUP91631.1, CUP95832.1, CUQ00216.1, CUQ00236.1, CUQ01065.1, CUQ01081.1, CUQ01125.1, CUQ01185.1, CUQ01876.1, CUQ03648.1, CUQ03669.1, CUQ03684.1, sigE, rbr3A, perR, CUQ10812.1, CUQ16316.1, CUQ18690.1, rlmH, CUQ24394.1, CUQ24429.1, CUQ24438.1, sigM_4, CUQ24474.1, CUQ24485.1, CUQ24499.1, ravA_2, viaA, CUQ28402.1, CUQ28413.1
Mostly uncharacterized, incl. Domain of unknown function (DUF4252), and Transglutaminase-like superfamily: CUP29505.1, CUP45004.1, nfrA1_1, CUP47692.1, yigZ, CUP70227.1, CUP78933.1, CUP88025.1, CUP88039.1, CUP88054.1, rsmE, CUP88093.1, xapB, CUP88125.1, CUP88145.1, lacA_2, CUP88181.1, CUP91526.1, CUP91550.1, CUP91569.1, sigV_1, CUP91614.1, CUP91631.1, CUP95832.1, CUQ00216.1, CUQ00236.1, CUQ01065.1, CUQ01081.1, CUQ01125.1, CUQ01185.1, CUQ01876.1, CUQ03648.1, CUQ03669.1, CUQ03684.1, sigE, rbr3A, perR, CUQ10812.1, CUQ16316.1, CUQ18690.1, ravA_2, viaA, CUQ28402.1, CUQ28413.1
Mostly uncharacterized, incl. Transglutaminase-like superfamily, and HipA N-terminal domain: CUP29505.1, CUP45004.1, nfrA1_1, CUP47692.1, yigZ, CUP70227.1, CUP78933.1, CUP88025.1, CUP88039.1, CUP88054.1, rsmE, CUP88093.1, xapB, CUP88125.1, CUP88145.1, lacA_2, CUP88181.1, CUP95832.1, CUQ00216.1, CUQ00236.1, CUQ01065.1, CUQ01081.1, CUQ01125.1, CUQ01185.1, CUQ01876.1, CUQ10812.1, CUQ16316.1, CUQ18690.1, ravA_2, viaA, CUQ28402.1, CUQ28413.1
Mostly uncharacterized, incl. Transglutaminase-like superfamily, and HipA N-terminal domain: CUP45004.1, nfrA1_1, CUP47692.1, yigZ, CUP70227.1, CUP78933.1, CUP88025.1, CUP88039.1, CUP88054.1, rsmE, CUP88093.1, xapB, CUP88125.1, CUP88145.1, lacA_2, CUP88181.1, CUP95832.1, CUQ00216.1, CUQ00236.1, CUQ01185.1, CUQ01876.1, CUQ16316.1, CUQ18690.1, CUQ28402.1, CUQ28413.1
Mixed, incl. Transglutaminase-like superfamily, and HipA N-terminal domain: CUP45004.1, CUP70227.1, CUP78933.1, CUP95832.1, CUQ00216.1, CUQ00236.1, CUQ01185.1, CUQ01876.1, CUQ16316.1, CUQ18690.1, CUQ28402.1, CUQ28413.1
Transglutaminase-like superfamily, and Phosphate-selective porin O/P: CUP70227.1, CUP78933.1, CUP95832.1, CUQ01185.1, CUQ16316.1
Mixed, incl. UVR domain, and Lipoprotein transport: CUP88025.1, CUP88039.1, CUP88054.1, rsmE, CUP88093.1, xapB
Mixed, incl. Domain of unknown function (DUF4252), and Sigma-70, region 4: CUP91526.1, CUP91550.1, CUP91569.1, sigV_1, CUP91614.1, CUP91631.1, CUQ03648.1, CUQ03669.1, CUQ03684.1, sigE, rbr3A, perR
Mixed, incl. Domain of unknown function (DUF4252), and Peptidyl-lysine modification to peptidyl-hypusine: CUP91526.1, CUP91550.1, CUP91569.1, sigV_1, CUP91614.1, CUP91631.1
Protein-transporting ATPase activity, and Protein carrier chaperone: yidC, secDF, secA, secG, secY
Mixed, incl. Rubrerythrin, and Domain of unknown function (DUF4252): CUQ03648.1, CUQ03669.1, CUQ03684.1, sigE, rbr3A, perR
Mixed, incl. Outer membrane protein beta-barrel domain, and Sigma-70, region 4: CUQ24429.1, CUQ24438.1, sigM_4, CUQ24474.1, CUQ24485.1, CUQ24499.1
Mixed, incl. RNA 3-end processing, and Sigma-70, region 4: CUP88575.1, rnz, rpoE_4, CUP88637.1, CUP88659.1
Mixed, incl. Mannosylation, and GtrA-like protein: CUP83392.1, CUP83418.1, ykoT, CUP83461.1, arnT, CUP83509.1
Mixed, incl. HU domain fused to wHTH, Ig, or Glycine-rich motif, and Domain of unknown function DUF3874: CUP24867.1, CUP34131.1, CUP34243.1, mutS_1, lytG_1, CUP34954.1, CUP34972.1, CUP35121.1, CUP35210.1, CUP39604.1, btuB_3, CUP62965.1, CUP67945.1, CUP73137.1, CUP73163.1, CUP79326.1, CUP82509.1, CUP83925.1, CUP92369.1, CUQ01577.1, CUQ07729.1, CUQ10025.1, CUQ13104.1, CUQ18441.1, CUQ18456.1, CUQ18470.1, CUQ18491.1, CUQ18517.1, yabJ, CUQ18555.1
Mixed, incl. Putative DNA-binding protein, HU-related, and Peptidase family M23: CUP24867.1, CUP34131.1, CUP34243.1, mutS_1, lytG_1, CUP34954.1, CUP34972.1, CUP35121.1, CUP35210.1, CUP39604.1, CUP73137.1, CUP73163.1, CUP92369.1, CUQ01577.1, CUQ10025.1, CUQ13104.1
Mixed, incl. Peptidase family M23, and MutS domain I: CUP34131.1, CUP34243.1, mutS_1, lytG_1, CUP34954.1, CUP34972.1, CUP35121.1, CUP35210.1
Mixed, incl. Lyase, catalytic, and Lin1244/Lin1753-like, N-terminal: CUP24867.1, CUP73137.1, CUP73163.1, CUQ01577.1, CUQ10025.1, CUQ13104.1
Mixed, incl. Cytochrome c-like domain superfamily, and Porin domain superfamily: btuB_3, CUP79326.1, CUP82509.1, CUQ07729.1, CUQ18441.1, CUQ18456.1, CUQ18470.1, CUQ18491.1, CUQ18517.1, yabJ, CUQ18555.1
Porin domain superfamily, and Cytochrome c-like domain superfamily: CUQ18441.1, CUQ18456.1, CUQ18470.1, CUQ18491.1, yabJ
Mixed, incl. Porin activity, and Threonine/Serine exporter, ThrE: CUP25773.1, CUP25801.1, CUP25832.1, CUP25863.1, CUP25894.1, CUP34635.1, CUP34660.1, CUP34687.1, CUP34709.1, btuB_1, CUP34764.1, CUP34792.1, yusV_1, yjjP_2, yjjB, CUP34905.1, CUP34929.1, CUP41420.1, CUP47112.1, btuB_4, CUP63894.1, CUP63924.1, CUP64429.1, CUP64448.1, CUP64988.1, CUP67621.1, CUP70187.1, CUP70202.1, CUP73236.1, CUQ11173.1
Mixed, incl. Threonine/Serine exporter, ThrE, and FecCD transport family: CUP34635.1, CUP34660.1, CUP34687.1, CUP34709.1, btuB_1, CUP34764.1, CUP34792.1, yusV_1, yjjP_2, yjjB, CUP34905.1, CUP34929.1
Mixed, incl. Threonine/Serine exporter, ThrE, and FecCD transport family: CUP34764.1, CUP34792.1, yusV_1, yjjP_2, yjjB, CUP34905.1
Mixed, incl. Cytochrome cd1-nitrite reductase-like, haem d1 domain superfamily, and Cell envelope organization: CUP34635.1, CUP34660.1, CUP34687.1, CUP34709.1, btuB_1
Mixed, incl. Outer membrane protein beta-barrel domain, and IPT domain: CUP25773.1, CUP25801.1, CUP25832.1, CUP25863.1, CUP25894.1, CUP41420.1, btuB_4, CUP63894.1, CUP63924.1, CUP64429.1, CUP64448.1, CUP64988.1, CUQ11173.1
Mixed, incl. IPT domain, and Outer membrane protein beta-barrel domain 2: btuB_4, CUP63894.1, CUP63924.1, CUP64429.1, CUP64448.1, CUP64988.1
Mixed, incl. Phosphopantetheine, and Translation regulation: trmH, rnc, acpP, obg, ybeB
Mixed, incl. SusE outer membrane protein, and Extracellular space: CUP25773.1, CUP25801.1, CUP25832.1, CUP25863.1, CUP25894.1
Mixed, incl. Nucleotidyl transferase AbiEii toxin, Type IV TA system, and Sequence-specific double-stranded DNA binding: CUP33866.1, CUP33890.1, CUP33923.1, btuR, CUQ16869.1, CUQ16892.1
Mixed, incl. Domain of unknown function DUF58, and Biological process involved in symbiotic interaction: CUQ22917.1, CUQ22932.1, CUQ22996.1, CUQ23008.1, CUQ23040.1
Mostly uncharacterized, incl. Glycoside hydrolase 97  , and Alginate lyase: CUP55823.1, CUP55842.1, cvfB, CUP73748.1, CUP87568.1, CUP87584.1, CUP87639.1, CUP87652.1, CUP87665.1, CUP87833.1, CUP87862.1, CUP87883.1, CUP87899.1, estB, CUP87954.1, xynB_1, ugl_3, CUP90911.1
Mostly uncharacterized, incl. Alginate lyase, and 1-butanol metabolic process: CUP73748.1, CUP87568.1, CUP87584.1, CUP87639.1, CUP87833.1, CUP87862.1, CUP87883.1, CUP87899.1, estB, CUP87954.1, xynB_1, ugl_3, CUP90911.1
Mixed, incl. Parallel beta-helix repeats, and Beta-lactamase: CUP87862.1, CUP87883.1, CUP87899.1, estB, CUP87954.1
Multiheme cytochrome superfamily, and Cytochrome complex assembly: nrfH, nrfA, CUQ22743.1, CUQ22759.1, CUQ22771.1
Mostly uncharacterized, incl. Domain of unknown function (DUF4134), and DNA alkylation: xerD_1, CUP32743.1, CUP32760.1, CUP32791.1, CUP32817.1, CUP32845.1, CUP32882.1, CUP32911.1, CUP32946.1, CUP32976.1, CUP33007.1, CUP33039.1, CUP33066.1, CUP33093.1, CUP33123.1, CUP33154.1, CUP33182.1, CUP33217.1, CUP33252.1, CUP33269.1, hindIIIM, CUP33340.1, CUP33363.1, CUP33399.1, CUP33448.1
tRNA aminoacylation: alaS_1, aspS, ileS, proS, pheT, argS, metG, tyrS, leuS, asnS, lysS, valS, hisS, pheS, gltX, serS, glnS
Mostly uncharacterized, incl. DNA alkylation, and YWFCY domain: CUP32946.1, CUP33007.1, CUP33039.1, CUP33066.1, CUP33093.1, CUP33123.1, CUP33154.1, CUP33182.1, CUP33217.1, CUP33252.1, CUP33269.1, hindIIIM, CUP33340.1, CUP33363.1, CUP33399.1, CUP33448.1
